A KEGG organism pathway
Organism: Podospora bellae-mahoneyi (Eukaryotes > Fungi > Ascomycetes > Sordariomycetes)
Genes are placed on KEGG's reference pathway by orthology. The organism may not use every step.
Only part of this genome's gene assignments is listed here.

[Genes]
- STP22 (QC761_401350): ESCRT-I complex subunit TSG101 [K12183]
- SNF7 (QC761_202440): charged multivesicular body protein 4A/B [K12194]
- VPS4 (QC761_512960): vacuolar protein-sorting-associated protein 4 [K12196]
- DID2 (QC761_122000): charged multivesicular body protein 1 [K12197]
- RIM20 (QC761_500130): programmed cell death 6-interacting protein [K12200]
- QC761_124090: uncharacterized protein [K15053]
- IST1 (QC761_601470): vacuolar protein sorting-associated protein IST1 [K19476]

The pathway described above: Virion - Hepatitis viruses - Podospora bellae-mahoneyi
KEGG pathway pbel03272
Class: Genetic Information Processing > Information processing in viruses
